MapMan bin: RNA biosynthesis > RNA polymerase I-dependent transcription > TFIf basal transcription factor heterodimer
Species: Quercus lobata
Database: MapMan bin assignment (PLAZA 5.0)
Identifier: 15.2.5
Parent bin: RNA biosynthesis > RNA polymerase I-dependent transcription
Child terms with annotated genes: RNA biosynthesis > RNA polymerase I-dependent transcription > TFIf basal transcription factor heterodimer > small subunit (1); RNA biosynthesis > RNA polymerase I-dependent transcription > TFIf basal transcription factor heterodimer > large subunit (2)

RNA biosynthesis > RNA polymerase I-dependent transcription > TFIf basal transcription factor heterodimer > small subunit (1):
- LOC115979206 (mediator-associated protein)

RNA biosynthesis > RNA polymerase I-dependent transcription > TFIf basal transcription factor heterodimer > large subunit (2):
- QL04p029653
- QL05p009436
